# Nucleotide excision repair - Edwardsiella ictaluri
KEGG pathway eic03420
Organism: Edwardsiella ictaluri (Prokaryotes > Bacteria > Enterobacteria > Edwardsiella)
The steps and any description are KEGG's general ones. This genome's genes are matched to them by orthology.
Class: Genetic Information Processing > Replication and repair

Nucleotide excision repair (NER) is a mechanism to recognize and repair bulky DNA damage caused by compounds, environmental carcinogens, and exposure to UV-light. In humans hereditary defects in the NER pathway are linked to at least three diseases: xeroderma pigmentosum (XP), Cockayne syndrome (CS), and trichothiodystrophy (TTD). The repair of damaged DNA involves at least 30 polypeptides within two different sub-pathways of NER known as transcription-coupled repair (TCR-NER) and global genome repair (GGR-NER). TCR refers to the expedited repair of lesions located in the actively transcribed strand of genes by RNA polymerase II (RNAP II). In GGR-NER the first step of damage recognition involves XPC-hHR23B complex together with XPE complex (in prokaryotes, uvrAB complex). The following steps of GGR-NER and TCR-NER are similar.

[Genes]
- NT01EI_2332: transcription-repair coupling factor, putative [K03723; EC 5.6.2.4]
- NT01EI_3537: excinuclease ABC, subunit A, putative [K03701]
- NT01EI_2825: excinuclease ABC subunit B, putative [K03702]
- NT01EI_2281: excinuclease ABC subunit C, putative [K03703]
- NT01EI_0118: DNA helicase II, putative [K03657; EC 5.6.2.4]
- NT01EI_3873: DNA polymerase I, putative [K02335; EC 2.7.7.7]
- NT01EI_1249: DNA ligase, NAD-dependent, putative [K01972; EC 6.5.1.2]

[Related pathways]
- RNA polymerase
